Disease: Sepsis-Associated Encephalopathy
Species: Mus musculus
Database: Rat Genome Database disease ontology annotations
Description: Acute neurological dysfunction during severe SEPSIS in the absence of direct brain infection characterized by systemic inflammation and BLOOD BRAIN BARRIER perturbation.
Identifier: DOID:9007842
Synonyms: Sepsis Associated Delirium; Sepsis Associated Deliriums; Sepsis Associated Encephalopathies
Parent terms: is a brain disease
Evidence codes: ISO sequence orthology

Genes annotated directly (8):
- Aif1 (allograft inflammatory factor 1): ISO PMID:31622656
- Aqp4 (aquaporin 4): ISO PMID:31622656
- Gfap (glial fibrillary acidic protein): ISO PMID:31622656
- Jak2 (Janus kinase 2): treatment, ISO PMID:23236988
- Nefh (neurofilament, heavy polypeptide): severity, ISO PMID:30677080
- Nefl (neurofilament, light polypeptide): disease progression, ISO PMID:30677080
- Ptgs2 (prostaglandin-endoperoxide synthase 2): ISO PMID:31622656
- Stat3 (signal transducer and activator of transcription 3): treatment, ISO PMID:23236988
